Histidine metabolism in Leuconostoc pseudomesenteroides ERR2221296
Subsystem of AGORA2 Leuconostoc pseudomesenteroides ERR2221296, a genome-scale metabolic model of Leuconostoc pseudomesenteroides ERR2221296, version 2.01. It holds 11 reactions and 12 genes.
Reactions are grouped by the subsystem they have in other AGORA2 strains.

reaction | equation | compartment | EC | gene rule | PMID
ATP phosphoribosyltransferase | ATP + 5-Phospho-alpha-D-ribose 1-diphosphate => Diphosphate + 1-(5-Phosphoribosyl)-ATP | cytoplasm | 2.4.2.17 | ERR2221296.contigs.RAST.CDS.496 or (ERR2221296.contigs.RAST.CDS.496 and unknown gene) | -
phosphoribosyl-ATP pyrophosphatase | Water + 1-(5-Phosphoribosyl)-ATP => proton + Diphosphate + 1-(5-Phosphoribosyl)-AMP | cytoplasm | 3.6.1.31 | ERR2221296.contigs.RAST.CDS.502 and (ERR2221296.contigs.RAST.CDS.503 or ERR2221296.contigs.RAST.CDS.502) | -
phosphoribosyl-AMP cyclohydrolase | Water + 1-(5-Phosphoribosyl)-AMP => 1-(5-Phosphoribosyl)-5-[(5-phosphoribosylamino)methylideneamino]imidazole-4-carboxamide | cytoplasm | 3.5.4.19 | ERR2221296.contigs.RAST.CDS.502 and (ERR2221296.contigs.RAST.CDS.503 or ERR2221296.contigs.RAST.CDS.502) | -
1-(5-phosphoribosyl)-5-[(5-phosphoribosylamino)methylideneamino)imidazole-4-carboxamide isomerase | 1-(5-Phosphoribosyl)-5-[(5-phosphoribosylamino)methylideneamino]imidazole-4-carboxamide <=> 5-[(5-phospho-1-deoxyribulos-1-ylamino)methylideneamino]-1-(5-phosphoribosyl)imidazole-4-carboxamide | cytoplasm | 5.3.1.16 | ERR2221296.contigs.RAST.CDS.500 | -
Imidazole-glycerol-3-phosphate synthase | L-glutamine + 5-[(5-phospho-1-deoxyribulos-1-ylamino)methylideneamino]-1-(5-phosphoribosyl)imidazole-4-carboxamide => 5-Amino-1-(5-Phospho-D-ribosyl)imidazole-4-carboxamide + D-erythro-1-(Imidazol-4-yl)glycerol 3-phosphate + L-glutamate + proton | cytoplasm | 2.4.2.- | ERR2221296.contigs.RAST.CDS.501 and ERR2221296.contigs.RAST.CDS.499 | -
imidazoleglycerol-phosphate dehydratase | D-erythro-1-(Imidazol-4-yl)glycerol 3-phosphate => Water + 3-(Imidazol-4-yl)-2-oxopropyl phosphate | cytoplasm | 4.2.1.19 | ERR2221296.contigs.RAST.CDS.498 | -
Histidinol-phosphate aminotransferase (EC 2.6.1.9) | 2-Oxoglutarate + L-Histidinol phosphate <=> L-glutamate + 3-(Imidazol-4-yl)-2-oxopropyl phosphate | cytoplasm | 2.6.1.9 | unknown gene and ERR2221296.contigs.RAST.CDS.504 | -
histidinol-phosphatase | Water + L-Histidinol phosphate => L-Histidinol + hydrogenphosphate | cytoplasm | 3.1.3.15 | ERR2221296.contigs.RAST.CDS.495 or ERR2221296.contigs.RAST.CDS.1528 | -
L-histidinol:NAD+ oxidoreductase | L-Histidinol + Nicotinamide adenine dinucleotide <=> proton + L-Histidinal + Nicotinamide adenine dinucleotide - reduced | cytoplasm | - | ERR2221296.contigs.RAST.CDS.497 | -
L-histidinal:NAD+ oxidoreductase | Water + L-Histidinal + Nicotinamide adenine dinucleotide => 2 proton + L-histidine + Nicotinamide adenine dinucleotide - reduced | cytoplasm | - | ERR2221296.contigs.RAST.CDS.497 | -
iad[c] amidohydrolase | Water + Indole-3-acetamide => indole-3-acetate + Ammonium | cytoplasm | 3.5.1.4 | ERR2221296.contigs.RAST.CDS.1248 | -